L-isoleucine biosynthesis in Paracoccus suum

Class: Amino-acid biosynthesis. Proteins placed by automatic annotation (unreviewed entries).

Sub-pathway: 2-oxobutanoate from pyruvate
Step 1 of 3: (R)-citramalate synthase (EC 2.3.3.21). Genes: DRW48_12720 (A0A344PM25)
  pyruvate + acetyl-CoA + H2O = (3R)-citramalate + CoA + H(+) [RHEA:19045]

Sub-pathway: L-isoleucine from 2-oxobutanoate
Step 1 of 4: acetolactate synthase (EC 2.2.1.6). Genes: DRW48_01870 (A0A344PGV2), DRW48_01875 (A0A344PGV3)
  2 pyruvate + H(+) = (2S)-2-acetolactate + CO2 [RHEA:25249]
Step 2 of 4: ketol-acid reductoisomerase (NADP(+)) (EC 1.1.1.86); ketol-acid reductoisomerase [NAD(P)(+)] (EC 1.1.1.383). Genes: ilvC (DRW48_08760, A0A344PK60)
  (2R)-2,3-dihydroxy-3-methylbutanoate + NADP(+) = (2S)-2-acetolactate + NADPH + H(+) [RHEA:22068]
  (2R,3R)-2,3-dihydroxy-3-methylpentanoate + NADP(+) = (S)-2-ethyl-2-hydroxy-3-oxobutanoate + NADPH + H(+) [RHEA:13493]
Step 3 of 4: dihydroxy-acid dehydratase (EC 4.2.1.9). Genes: ilvD (DRW48_01730, A0A344PGT0)
  (2R)-2,3-dihydroxy-3-methylbutanoate = 3-methyl-2-oxobutanoate + H2O [RHEA:24809]
  (2R,3R)-2,3-dihydroxy-3-methylpentanoate = (S)-3-methyl-2-oxopentanoate + H2O [RHEA:27694]
Step 4 of 4: branched-chain-amino-acid transaminase (EC 2.6.1.42). Genes: ilvE (DRW48_01500, A0A344PGP4)
  L-leucine + 2-oxoglutarate = 4-methyl-2-oxopentanoate + L-glutamate [RHEA:18321]
  L-valine + 2-oxoglutarate = 3-methyl-2-oxobutanoate + L-glutamate [RHEA:24813]
  L-isoleucine + 2-oxoglutarate = (S)-3-methyl-2-oxopentanoate + L-glutamate [RHEA:24801]
